Phosphatidylserine biosynthesis in Euroglyphus maynei

Class: Phospholipid metabolism. Proteins placed by automatic annotation (unreviewed entries).

Member: L-serine-phosphatidylethanolamine phosphatidyltransferase (EC 2.7.8.29). Genes: BLA29_001117 (A0A1Y3B7P1)
  a 1,2-diacyl-sn-glycero-3-phosphoethanolamine + L-serine = a 1,2-diacyl-sn-glycero-3-phospho-L-serine + ethanolamine [RHEA:27606]
Member: L-serine-phosphatidylethanolamine phosphatidyltransferase (EC 2.7.8.29). Genes: BLA29_002689 (A0A1Y3BQ64)
  a 1,2-diacyl-sn-glycero-3-phosphoethanolamine + L-serine = a 1,2-diacyl-sn-glycero-3-phospho-L-serine + ethanolamine [RHEA:27606]
  1-octadecanoyl-2-(5Z,8Z,11Z,14Z)-eicosatetraenoyl-sn-glycero-3-phosphoethanolamine + L-serine = 1-octadecanoyl-2-(5Z,8Z,11Z,14Z)-eicosatetraenoyl-sn-glycero-3-phosphoserine + ethanolamine [RHEA:41500]
  1-(1Z-octadecenyl)-2-(9Z-octadecenoyl)-sn-glycero-3-phosphoethanolamine + L-serine = 1-(1Z-octadecenyl)-2-(9Z-octadecenoyl)-sn-glycero-3-phospho-L-serine + ethanolamine [RHEA:41600]
  1-(1Z-octadecenyl)-2-(4Z,7Z,10Z,13Z,16Z,19Z-docosahexaenoyl)-sn-glycero-3-phosphoethanolamine + L-serine = 1-(1Z-octadecenyl)-2-(4Z,7Z,10Z,13Z,16Z,19Z-docosahexaenoyl)-sn-glycero-3-phospho-L-serine + ethanolamine [RHEA:41496]
  1-hexadecanoyl-2-(9Z-octadecenoyl)-sn-glycero-3-phosphoethanolamine + L-serine = 1-hexadecanoyl-2-(9Z-octadecenoyl)-sn-glycero-3-phospho-L-serine + ethanolamine [RHEA:41484]
  1-hexadecanoyl-2-(4Z,7Z,10Z,13Z,16Z,19Z-docosahexaenoyl)-sn-glycero-3-phosphoethanolamine + L-serine = 1-hexadecanoyl-2-(4Z,7Z,10Z,13Z,16Z,19Z-docosahexaenoyl)-sn-glycero-3-phosphoserine + ethanolamine [RHEA:41488]
  1-octadecanoyl-2-(4Z,7Z,10Z,13Z,16Z,19Z-docosahexaenoyl)-sn-glycero-3-phosphoethanolamine + L-serine = 1-octadecanoyl-2-(4Z,7Z,10Z,13Z,16Z,19Z-docosahexaenoyl)-sn-glycero-3-phosphoserine + ethanolamine [RHEA:41492]
  1-(1Z-octadecenyl)-2-(5Z,8Z,11Z,14Z- eicosatetraenoyl)-sn-glycero-3-phosphoethanolamine + L-serine = 1-(1Z-octadecenyl)-2-(5Z,8Z,11Z,14Z-eicosatetraenoyl)-sn-glycero-3-phospho-L-serine + ethanolamine [RHEA:41604]
  1-octadecanoyl-2-(9Z-octadecenoyl)-sn-glycero-3-phosphoethanolamine + L-serine = 1-octadecanoyl-2-(9Z-octadecenoyl)-sn-glycero-3-phospho-L-serine + ethanolamine [RHEA:40795]
